Selenocysteinyl-tRNA(Sec) biosynthesis in Streptomyces corynorhini

Class: Aminoacyl-tRNA biosynthesis. Proteins placed by automatic annotation (unreviewed entries).

Sub-pathway: L-seryl-tRNA(Sec) from L-serine and tRNA(Sec)
Step 1 of 1: serine--tRNA ligase (EC 6.1.1.11). Genes: serS (DVH02_28760, A0A370AYV0)
  tRNA(Ser) + L-serine + ATP = L-seryl-tRNA(Ser) + AMP + diphosphate + H(+) [RHEA:12292]
  tRNA(Sec) + L-serine + ATP = L-seryl-tRNA(Sec) + AMP + diphosphate + H(+) [RHEA:42580]
Step 1 of 1: serine--tRNA ligase (EC 6.1.1.11). Genes: serS (DVH02_10860, A0A370B903)
  tRNA(Sec) + L-serine + ATP = L-seryl-tRNA(Sec) + AMP + diphosphate + H(+) [RHEA:42580]
  tRNA(Ser) + L-serine + ATP = L-seryl-tRNA(Ser) + AMP + diphosphate + H(+) [RHEA:12292]
